Coenzyme A biosynthesis in Gordonia bronchialis DSM 43247

Class: Cofactor biosynthesis. Proteins placed by automatic annotation (unreviewed entries).

Sub-pathway: CoA from (R)-pantothenate
Step 1 of 5: pantothenate kinase (EC 2.7.1.33). Genes: coaX (Gbro_4005, D0L422), coaA (Gbro_1661, D0L7R8)
  (R)-pantothenate + ATP = (R)-4'-phosphopantothenate + ADP + H(+) [RHEA:16373]
Step 3 of 5: phosphopantothenoylcysteine decarboxylase (EC 4.1.1.36); phosphopantothenate--cysteine ligase (CTP) (EC 6.3.2.5). Genes: coaBC (Gbro_2347, D0LCR8)
  N-[(R)-4-phosphopantothenoyl]-L-cysteine + H(+) = (R)-4'-phosphopantetheine + CO2 [RHEA:16793]
  (R)-4'-phosphopantothenate + L-cysteine + CTP = N-[(R)-4-phosphopantothenoyl]-L-cysteine + CMP + diphosphate + H(+) [RHEA:19397]
Step 4 of 5: pantetheine-phosphate adenylyltransferase (EC 2.7.7.3). Genes: coaD (Gbro_2069, D0LAK8)
  (R)-4'-phosphopantetheine + ATP + H(+) = 3'-dephospho-CoA + diphosphate [RHEA:19801]
Step 5 of 5: dephospho-CoA kinase (EC 2.7.1.24). Genes: coaE (Gbro_2870, D0L9R8)
  3'-dephospho-CoA + ATP = ADP + CoA + H(+) [RHEA:18245]
